# Protein biosynthesis > ribosome biogenesis > large ribosomal subunit (LSU) > LSU proteome > component RPL36

Organism: Quercus lobata
Source: MapMan bin assignment (PLAZA 5.0)

Genes assigned to this bin (2):
- LOC115960993 (60S ribosomal protein L36-2-like)
- QL07p048102

Identifier: 17.1.2.1.37
Parent bin: Protein biosynthesis > ribosome biogenesis > large ribosomal subunit (LSU) > LSU proteome
